Organism: Rattus norvegicus (translated from human by orthology)

Regulation collected from pathway and interaction resources:
- Binding partners, no direction known: A6HIT0 [HINT, HPRD; PMID 10978333, 33961781]; A6HWW7 [HINT, HPRD, Lit-BM-17; PMID 10978333, 33961781]; Ctbp1 [Lit-BM-17, SPIKE; PMID 12444977, 16713569]; Ikzf1 [BioGRID, HINT, HPRD, Lit-BM-17; PMID 10218586, 10978333, 33961781]; [this gene product] [HINT, HPRD; PMID 10218586, 10978333]

Target: Ikzf4
Identifier: A0A8I6AS15